Weissella koreensis SK

Carbohydrate-active enzymes of this genome, by CAZy family (locus or protein name [GenBank protein]).
Taxonomy ID: 165096
Lineage: cellular organisms; Bacteria; Bacillati; Bacillota; Bacilli; Lactobacillales; Lactobacillaceae; Weissella
Glycoside Hydrolases (GH) in 6 proteins; GlycosylTransferases (GT) in 30 proteins; Carbohydrate Esterases (CE) in 1 proteins; Carbohydrate-Binding Modules (CBM) in 2 proteins

GH2 (1): FY536_02305 [QNT64173.1]
GH20 (1): FY536_01860 [QNT64097.1]
GH31 (1): FY536_04685 (YicI) [QNT64597.1]
GH43 (1): FY536_01690 [QNT64066.1]
GH73 (2): FY536_05920 [QNT64802.1]; FY536_04110 [QNT64505.1]
GT2 (8): FY536_02430 [QNT64198.1]; FY536_02435 [QNT64199.1]; FY536_01870 [QNT64099.1]; FY536_01845 [QNT64094.1]; FY536_04100 [QNT64503.1]; FY536_01515 [QNT64032.1]; FY536_04090 [QNT64501.1]; FY536_06160 [QNT64849.1]
GT4 (10): FY536_02765 [QNT64264.1]; FY536_03690 [QNT64437.1]; FY536_02755 [QNT64262.1]; FY536_01925 [QNT64103.1]; FY536_04525 [QNT64573.1]; FY536_04530 [QNT64574.1]; FY536_00230 [QNT63788.1]; FY536_01930 [QNT64104.1]; FY536_06920 [QNT64994.1]; FY536_02460 [QNT64204.1]
GT8 (2): FY536_03885 [QNT64465.1]; FY536_00225 [QNT63787.1]
GT26 (1): FY536_02775 [QNT64266.1]
GT28 (1): FY536_01195 (MurG) [QNT63971.1]
GT51 (2): FY536_01400 [QNT64009.1]; FY536_06440 [QNT64903.1]
GT111 (1): FY536_01520 [QNT64033.1]
GT113 (2): FY536_00185 [QNT63781.1]; FY536_00190 [QNT63782.1]
GT119 (2): FY536_02245 [QNT64161.1]; FY536_00450 [QNT63830.1]
GTnc (1): FY536_02440 [QNT64200.1]
CE9 (1): FY536_05000 (NagA) [QNT64655.1]
CBM50 (2): FY536_04915 [QNT64640.1]; FY536_01775 [QNT64082.1]